EMBL GEMs Agrococcus carbonis DSM 22965: Nitrogen metabolism
Organism: Agrococcus carbonis DSM 22965
3 reactions and 2 genes.
The model file names no subsystems; reactions are grouped by the subsystem or pathway that their identifiers have in BiGG, VMH, KEGG or MetaCyc, so a group may be only a fragment of its pathway.

reaction | equation | compartment | EC | gene rule | PMID
ALLTN: Allantoinase | Allantoin + H2O => Allantoate + H+ | cytosol | 3.5.2.5 | WP_092665995.1 | -
GLYCL_2: GLYCL 2 | CO2 + 5,10-Methylenetetrahydrofolate + NADH + Ammonium => Glycine + NAD+ + 5,6,7,8-Tetrahydrofolate | cytosol | 2.1.2.10 | WP_092665700.1 | -
UGLYCH: Ureidoglycolate hydrolase | 2 H+ + H2O + (-)-Ureidoglycolate => CO2 + Glyoxylate + 2 Ammonium | cytosol | 3.5.3.19 | - | -

Genes: WP_092665995.1, WP_092665700.1